One subsystem of EMBL GEMs Bizionia paragorgiae DSM 23842, a genome-scale metabolic model of Bizionia paragorgiae DSM 23842: 29 reactions and 14 genes.
The model file names no subsystems; reactions are grouped by the subsystem or pathway that their identifiers have in BiGG, VMH, KEGG or MetaCyc, so a group may be only a fragment of its pathway.

1. D-alanine-D-alanine dipeptidase, EC 3.4.13.22
   D-Alanyl-D-alanine + H2O -> 2 D-Alanine  (cytosol)
   Genes: WP_092136485.1

2. L-alanyl-gamma-L-glutamate peptidase, EC 3.4.13.18
   L-alanine-L-glutamate + H2O -> L-Alanine + L-Glutamate  (cytosol)
   Genes: WP_092136475.1

3. Murein D,D-endopeptidase (murein4px4px4p) (periplasm)
   H2O + Three disacharide linked murein units (tetrapeptide crosslinked tetrapeptide (A2pm->D-ala) & tetrapeptide corsslinked tetrapeptide (A2pm->D-ala)) (middle of chain) -> Three disacharide linked murein units (tetrapeptide crosslinked tetrapeptide (A2pm->D-ala), one uncrosslinked tetrapaptide) (middle of chain)  (periplasm)

4. Murein lytic transglycosylase (murein4px4p4p) (periplasm)
   Three disacharide linked murein units (tetrapeptide crosslinked tetrapeptide (A2pm->D-ala), one uncrosslinked tetrapaptide) (middle of chain) -> N-Acetyl-D-glucosamine(anhydrous)N-Acetylmuramyl-tetrapeptide + Two disacharide linked murein units, tetrapeptide corsslinked tetrapeptide (A2pm->D-ala) (middle of chain)  (periplasm)
   Genes: WP_092131834.1

5. GlcNAc-anhMurNAc tetrapeptide transport in via proton symport (periplasm)
   N-Acetyl-D-glucosamine(anhydrous)N-Acetylmuramyl-tetrapeptide [periplasm] + H+ [periplasm] -> N-Acetyl-D-glucosamine(anhydrous)N-Acetylmuramyl-tetrapeptide [cytosol] + H+ [cytosol]

6. N-Acetyl-D-glucosamine(anhydrous)N-Acetylmuramyl-tetrapeptide amidase
   N-Acetyl-D-glucosamine(anhydrous)N-Acetylmuramyl-tetrapeptide + H2O -> L-alanine-D-glutamate-meso-2,6-diaminoheptanedioate-D-alanine + N-Acetyl-D-glucosamine(anhydrous)N-Acetylmuramic acid  (cytosol)
   Genes: WP_092132577.1

7. Tetrapeptide L,D-carboxypeptidase
   L-alanine-D-glutamate-meso-2,6-diaminoheptanedioate-D-alanine + H2O -> L-alanine-D-glutamate-meso-2,6-diaminoheptanedioate + D-Alanine  (cytosol)
   Genes: WP_092133474.1

8. UDP-N-acetylmuramate:L-alanyl-gamma-D-glutamyl-meso-diaminopimelate ligase
   L-alanine-D-glutamate-meso-2,6-diaminoheptanedioate + ATP + UDP-N-acetylmuramate -> ADP + H+ + Phosphate + UDP-N-acetylmuramoyl-L-alanyl-D-gamma-glutamyl-meso-2,6-diaminopimelate  (cytosol)
   Genes: WP_092133911.1

9. UDP-N-acetylmuramate:L-alanyl-gamma-D-glutamyl-meso-diaminopimelate-D-alanine ligase
   L-alanine-D-glutamate-meso-2,6-diaminoheptanedioate-D-alanine + ATP + UDP-N-acetylmuramate -> ADP + H+ + Phosphate + UDP-N-acetylmuramoyl-L-alanyl-D-gamma-glutamyl-meso-2,6-diaminopimelate-D-alanine  (cytosol)
   Genes: WP_092133911.1

10. UDP-N-acetylmuramoyl-L-alanyl-D-gamma-glutamyl-meso-2,6-diaminopimelate-D-alanine L,D-carboxypeptidase
   H2O + UDP-N-acetylmuramoyl-L-alanyl-D-gamma-glutamyl-meso-2,6-diaminopimelate-D-alanine -> D-Alanine + UDP-N-acetylmuramoyl-L-alanyl-D-gamma-glutamyl-meso-2,6-diaminopimelate  (cytosol)
   Genes: WP_092133474.1

11. N-Acetyl-D-glucosamine(anhydrous)N-Acetylmuramyl beta -1,4-N-acetylglucosaminidase
   N-Acetyl-D-glucosamine(anhydrous)N-Acetylmuramic acid + H2O -> N-Acetyl-D-glucosamine + 1,6-anhydrous-N-Acetylmuramate  (cytosol)
   Genes: WP_092132560.1

12. N-acetylglucosamine kinase, EC 2.7.1.59
   N-Acetyl-D-glucosamine + ATP -> N-Acetyl-D-glucosamine 6-phosphate + ADP + H+  (cytosol)

13. 1,6-anhydrous-N-Acetylmuramate kinase
   1,6-anhydrous-N-Acetylmuramate + ATP + H2O -> N-acetylmuramate 6-phosphate + ADP + H+  (cytosol)
   Genes: WP_092133483.1

14. N-Acetyl-D-glucosamine(anhydrous)N-Acetylmuramyl-tetrapeptide L,D-carboxypeptidase
   N-Acetyl-D-glucosamine(anhydrous)N-Acetylmuramyl-tetrapeptide + H2O -> D-Alanine + N-Acetyl-D-glucosamine(anhydrous)N-Acetylmuramyl-tripeptide  (cytosol)
   Genes: WP_092133474.1

15. N-Acetyl-D-glucosamine(anhydrous)N-Acetylmuramyl-tripeptide amidase
   N-Acetyl-D-glucosamine(anhydrous)N-Acetylmuramyl-tripeptide + H2O -> L-alanine-D-glutamate-meso-2,6-diaminoheptanedioate + N-Acetyl-D-glucosamine(anhydrous)N-Acetylmuramic acid  (cytosol)
   Genes: WP_092132577.1

16. N-Acetyl-D-glucosamine(anhydrous)N-Acetylmuramyl-tripeptide beta -1,4-N-acetylglucosaminidase
   N-Acetyl-D-glucosamine(anhydrous)N-Acetylmuramyl-tripeptide + H2O -> N-Acetyl-D-glucosamine + 1,6-anhydrous-N-Acetylmuramyl-tripeptide  (cytosol)
   Genes: WP_092132560.1

17. Anhydrous-N-Acetylmuramyl-tripeptide amidase
   1,6-anhydrous-N-Acetylmuramyl-tripeptide + H2O -> L-alanine-D-glutamate-meso-2,6-diaminoheptanedioate + 1,6-anhydrous-N-Acetylmuramate  (cytosol)
   Genes: WP_092132577.1

18. N-Acetyl-D-glucosamine(anhydrous)N-Acetylmuramyl-tetrapeptide beta -1,4-N-acetylglucosaminidase
   N-Acetyl-D-glucosamine(anhydrous)N-Acetylmuramyl-tetrapeptide + H2O -> N-Acetyl-D-glucosamine + 1,6-anhydrous-N-Acetylmuramyl-tetrapeptide  (cytosol)
   Genes: WP_092132560.1

19. Anhydrous-N-Acetylmuramyl-tetrapeptide amidase
   1,6-anhydrous-N-Acetylmuramyl-tetrapeptide + H2O -> L-alanine-D-glutamate-meso-2,6-diaminoheptanedioate-D-alanine + 1,6-anhydrous-N-Acetylmuramate  (cytosol)
   Genes: WP_092132577.1

20. Anhydrous-N-Acetylmuramyl-tetrapeptide L,D-carboxypeptidase
   1,6-anhydrous-N-Acetylmuramyl-tetrapeptide + H2O -> D-Alanine + 1,6-anhydrous-N-Acetylmuramyl-tripeptide  (cytosol)
   Genes: WP_092133474.1

21. Murein D,D-endopeptidase (murein4px4p) (periplasm)
   H2O + Two disacharide linked murein units, tetrapeptide corsslinked tetrapeptide (A2pm->D-ala) (middle of chain) -> Two linked disacharide tetrapeptide murein units (uncrosslinked, middle of chain)  (periplasm)

22. Murein lytic transglycosylase (murein4p4p) (periplasm)
   Two linked disacharide tetrapeptide murein units (uncrosslinked, middle of chain) -> 2 N-Acetyl-D-glucosamine(anhydrous)N-Acetylmuramyl-tetrapeptide  (periplasm)
   Genes: WP_092131834.1

23. Murein L,D-endopeptidase (murein3px3p) (periplasm)
   H2O + Two disacharide linked murein units, tripeptide crosslinked tripeptide (A2pm->A2pm) (middle of chain) -> Two linked disacharide tripeptide murein units (uncrosslinked, middle of chain)  (periplasm)
   Genes: WP_092131699.1 or WP_092131829.1 or WP_092132288.1 or WP_092134186.1 or WP_092135225.1 or WP_092136170.1

24. Murein lytic transglycosylase (murein3p3p) (periplasm)
   Two linked disacharide tripeptide murein units (uncrosslinked, middle of chain) -> 2 N-Acetyl-D-glucosamine(anhydrous)N-Acetylmuramyl-tripeptide  (periplasm)
   Genes: WP_092131834.1

25. N-Acetyl-D-glucosamine(anhydrous)N-Acetylmuramyl-tripeptide amidase (periplasm)
   N-Acetyl-D-glucosamine(anhydrous)N-Acetylmuramyl-tripeptide + H2O -> L-alanine-D-glutamate-meso-2,6-diaminoheptanedioate + N-Acetyl-D-glucosamine(anhydrous)N-Acetylmuramic acid  (periplasm)
   Genes: WP_092132577.1

26. Tripeptide (LalaDgluMdap) transport via ABC system (periplasm)
   ATP [cytosol] + H2O [cytosol] + L-alanine-D-glutamate-meso-2,6-diaminoheptanedioate [periplasm] -> L-alanine-D-glutamate-meso-2,6-diaminoheptanedioate [cytosol] + ADP [cytosol] + H+ [cytosol] + Phosphate [cytosol]

27. GlcNAc-anhMurNAc tripeptide transport in via proton symport (periplasm)
   N-Acetyl-D-glucosamine(anhydrous)N-Acetylmuramyl-tripeptide [periplasm] + H+ [periplasm] -> N-Acetyl-D-glucosamine(anhydrous)N-Acetylmuramyl-tripeptide [cytosol] + H+ [cytosol]

28. Murein L,D-endopeptidase (murein5px3p) (periplasm)
   H2O + Two disacharide linked murein units, pentapeptide corsslinked tripeptide (A2pm->A2pm) (middle of chain) -> Two linked disacharide pentapeptide and tripeptide murein units (uncrosslinked, middle of chain)  (periplasm)
   Genes: WP_092131699.1 or WP_092131829.1 or WP_092132288.1 or WP_092134186.1 or WP_092135225.1 or WP_092136170.1

29. Murein lytic transglycosylase (murein4p3p) (periplasm)
   Two linked disacharide tetrapeptide and tripeptide murein units (uncrosslinked, middle of chain) -> N-Acetyl-D-glucosamine(anhydrous)N-Acetylmuramyl-tripeptide + N-Acetyl-D-glucosamine(anhydrous)N-Acetylmuramyl-tetrapeptide  (periplasm)
   Genes: WP_092131834.1

Genes: WP_092133474.1, WP_092132577.1, WP_092132560.1, WP_092136485.1, WP_092133483.1, WP_092136475.1, WP_092131699.1, WP_092131829.1, WP_092132288.1, WP_092134186.1, WP_092135225.1, WP_092136170.1, WP_092131834.1, WP_092133911.1

Subsystem: Murein Recycling